Glycolysis in Desulfovibrio legallii

Class: Carbohydrate degradation. Proteins placed by automatic annotation (unreviewed entries).

Sub-pathway: D-glyceraldehyde 3-phosphate and glycerone phosphate from D-glucose
Step 2 of 4: glucose-6-phosphate isomerase (EC 5.3.1.9). Genes: pgi (SAMN05192586_10287, A0A1G7IVG8), pgi (EB812_01845, A0A6H3FDM8)
  alpha-D-glucose 6-phosphate = beta-D-fructose 6-phosphate [RHEA:11816]
Step 3 of 4: 6-phosphofructokinase (EC 2.7.1.11); diphosphate--fructose-6-phosphate 1-phosphotransferase (EC 2.7.1.90). Genes: pfkA (SAMN05192586_10489, A0A1G7KFQ5), pfkA (EB812_00830, A0A6H3F8I4)
  beta-D-fructose 6-phosphate + ATP = beta-D-fructose 1,6-bisphosphate + ADP + H(+) [RHEA:16109]
  beta-D-fructose 6-phosphate + diphosphate = beta-D-fructose 1,6-bisphosphate + phosphate + H(+) [RHEA:13613]

Sub-pathway: D-glyceraldehyde 3-phosphate from glycerone phosphate
Step 1 of 1: triose-phosphate isomerase (EC 5.3.1.1). Genes: tpiA (SAMN05192586_104140, A0A1G7KKG7), tpiA (EB812_03445, A0A6H3FE66)
  D-glyceraldehyde 3-phosphate = dihydroxyacetone phosphate [RHEA:18585]

Sub-pathway: pyruvate from D-glyceraldehyde 3-phosphate
Step 2 of 5: phosphoglycerate kinase (EC 2.7.2.3). Genes: pgk (SAMN05192586_10915, A0A1G7MKF3), pgk (EB812_04585, A0A6H3FCR0)
  (2R)-3-phosphoglycerate + ATP = (2R)-3-phospho-glyceroyl phosphate + ADP [RHEA:14801]
Step 3 of 5: phosphoglycerate mutase (2,3-diphosphoglycerate-dependent) (EC 5.4.2.11); phosphoglycerate mutase (2,3-diphosphoglycerate-independent) (EC 5.4.2.12). Genes: gpmI (SAMN05192586_10818, A0A1G7M6J8), gpmI (EB812_11205, A0A6H3F8E4)
  (2R)-2-phosphoglycerate = (2R)-3-phosphoglycerate [RHEA:15901]
Step 4 of 5: phosphopyruvate hydratase (EC 4.2.1.11). Genes: eno (SAMN05192586_11420, A0A1G7P5G3), eno (EB812_03910, A0A6H3FD08)
  (2R)-2-phosphoglycerate = phosphoenolpyruvate + H2O [RHEA:10164]
Step 5 of 5: pyruvate kinase (EC 2.7.1.40). Genes: SAMN05192586_106104 (A0A1G7LJQ5), pyk (EB812_00370, A0A6H3FGC8)
  pyruvate + ATP = phosphoenolpyruvate + ADP + H(+) [RHEA:18157]
